Organism: Suhomyces tanzawaensis NRRL Y-17324. Proteins placed by automatic annotation (unreviewed entries).

Sub-pathway: chorismate from D-erythrose 4-phosphate and phosphoenolpyruvate
Step 6 of 7: 3-phosphoshikimate 1-carboxyvinyltransferase (EC 2.5.1.19); 3-dehydroquinate synthase (EC 4.2.3.4); 3-dehydroquinate dehydratase (EC 4.2.1.10); shikimate dehydrogenase (NADP(+)) (EC 1.1.1.25); shikimate kinase (EC 2.7.1.71). Genes: CANTADRAFT_96348 (A0A1E4SH47)
  3-phosphoshikimate + phosphoenolpyruvate = 5-O-(1-carboxyvinyl)-3-phosphoshikimate + phosphate [RHEA:21256]
  7-phospho-2-dehydro-3-deoxy-D-arabino-heptonate = 3-dehydroquinate + phosphate [RHEA:21968]
  3-dehydroquinate = 3-dehydroshikimate + H2O [RHEA:21096]
  shikimate + NADP(+) = 3-dehydroshikimate + NADPH + H(+) [RHEA:17737]
  shikimate + ATP = 3-phosphoshikimate + ADP + H(+) [RHEA:13121]
Step 7 of 7: chorismate synthase (EC 4.2.3.5). Genes: CANTADRAFT_89832 (A0A1E4SL71)
  5-O-(1-carboxyvinyl)-3-phosphoshikimate = chorismate + phosphate [RHEA:21020]

Pathway: chorismate biosynthesis (metabolic intermediate biosynthesis) in Suhomyces tanzawaensis NRRL Y-17324.
